L-lysine degradation via saccharopine pathway in Aurantiacibacter zhengii

Class: Amino-acid degradation. Proteins placed by automatic annotation (unreviewed entries).

Sub-pathway: glutaryl-CoA from L-lysine
Step 6 of 6: dihydrolipoyllysine-residue succinyltransferase (EC 2.3.1.61). Genes: D2V07_02770 (A0A418NX45)
  N(6)-[(R)-dihydrolipoyl]-L-lysyl-[protein] + succinyl-CoA = N(6)-[(R)-S(8)-succinyldihydrolipoyl]-L-lysyl-[protein] + CoA [RHEA:15213]
